Selenocysteinyl-tRNA(Sec) biosynthesis in Chondromyces crocatus

Class: Aminoacyl-tRNA biosynthesis. Proteins placed by automatic annotation (unreviewed entries).

Sub-pathway: L-seryl-tRNA(Sec) from L-serine and tRNA(Sec)
Step 1 of 1: serine--tRNA ligase (EC 6.1.1.11). Genes: serS (CMC5_005190, A0A0K1E692)
  tRNA(Sec) + L-serine + ATP = L-seryl-tRNA(Sec) + AMP + diphosphate + H(+) [RHEA:42580]
  tRNA(Ser) + L-serine + ATP = L-seryl-tRNA(Ser) + AMP + diphosphate + H(+) [RHEA:12292]

Sub-pathway: selenocysteinyl-tRNA(Sec) from L-seryl-tRNA(Sec) (bacterial route)
Step 1 of 1: L-seryl-tRNA(Sec) selenium transferase (EC 2.9.1.1). Genes: selA (CMC5_028780, A0A0K1ED10)
  L-seryl-tRNA(Sec) + selenophosphate + H(+) = L-selenocysteinyl-tRNA(Sec) + phosphate [RHEA:22728]
